# Chromatin organisation > nucleosome remodeling > other chromatin remodeling activities > Rad5/16-like group > chromatin remodeling factor *(Ris1)

Organism: Solanum tuberosum
Source: MapMan bin assignment (Mercator4 v7, UniTato)

Genes assigned to this bin (2):
- Soltu.DM.02G000690
- Soltu.DM.03G002260

Identifier: 11.4.8.3.3
Parent bin: Chromatin organisation > nucleosome remodeling > other chromatin remodeling activities > Rad5/16-like group
